Phellopilus nigrolimitatus SigPhenig9 v1.0 (Pheni1)

Carbohydrate-active enzymes of this genome, by CAZy family (JGI protein ids).
Taxonomy ID: 127956
Lineage: cellular organisms; Eukaryota; Opisthokonta; Fungi; Dikarya; Basidiomycota; Agaricomycotina; Agaricomycetes; Agaricomycetes incertae sedis; Hymenochaetales; Hymenochaetaceae; Phellopilus
PMID: 35076968
Glycoside Hydrolases (GH) in 205 proteins; GlycosylTransferases (GT) in 81 proteins; Polysaccharide Lyases (PL) in 9 proteins; Carbohydrate Esterases (CE) in 20 proteins; Auxiliary Activitys (AA) in 68 proteins; Carbohydrate-Binding Modules (CBM) in 40 proteins

GH1
  1878310
  1511379
  276798
GH2
  1515160
  1502766
  1686011
GH3
  1504982
  1725617
  1834304
  1756197
  1610060
  1687601
  1762932
GH5
  1522809
  1574583
  360768
  1507712
  1058515
  1516110
  1504170
  1559642
  1801574
  1604053
  1547256
  1510921
  1687190
  1505045
  1514312
  726
  1543368
  1687570
  1776406
  1704479
  465283
  1800669
  1874836
GH6
  1619232
GH9
  331850
GH10
  1880926
  970429
  1733866
  1514673
  1475181
  1547808
  1514876
  260553
GH12
  1691806
  1514549
  1515510
  1692285
GH13
  1839524
  1691478
  1513134
GH13+CBM20
  1513682
GH13+GH133
  1687915
GH13+GT5
  1141642
GH15
  1881829
  1270619
GH15+CBM20
  1686491
  1509054
GH16
  740127
  1593790
  337273
  1685725
  1580137
  808290
  1622019
  1547862
  1686209
  729395
  1502630
  1731794
  1511009
  56837
  1646158
  809292
  1522873
  1726302
  1725934
  1732464
  1170417
  1731086
  360017
  1786909
  1505626
  1557861
GH17
  1571527
GH18
  239922
  1846706
  1609367
  488269
  939586
  1842730
  1566880
  1688841
  1728559
  1880330
  1843251
  1857881
  1188285
  1250746
  1729938
  1563739
  939565
  1732392
GH18+CBM5
  939467
  1513676
  1830559
GH18+CBM5+CBM5
  1758009
GH20
  1769410
  1688861
  1820890
GH23
  1564065
GH27
  1613709
  1606503
  1731760
  1838257
  1862253
  1731764
GH28
  1587367
  1739320
  914494
  1689041
  1781612
  88698
  1519620
GH30
  828091
  1762209
  1546308
GH31
  1615705
  1506518
  1690812
GH35
  1691403
GH35+GH43+CBM91
  1726116
GH37
  1508730
  1571440
GH38
  1586342
GH43
  1195143
  1834540
  1507135
  1543125
  1876833
GH43+CBM35
  1842371
  1757674
GH45
  1874009
  1840243
GH47
  1878095
  1509806
  552
  1839077
  1514767
  1212877
GH51
  1690872
GH53
  1626358
GH55
  1504524
GH63
  1549059
GH71
  427495
  1758808
GH72+CBM43
  1560451
GH74
  215583
GH78
  1690100
GH79
  1629913
  1696769
  1562225
  1784002
  1776844
  1810021
GH85
  1296820
GH88
  1566715
GH92
  1844095
  1511190
  1517617
  1548260
  1686125
GH95
  1691178
GH115
  1839415
  1541146
GH125
  1510435
  695049
GH127
  1623379
GH128
  1474712
  1601688
GH131+CBM1
  1595058
GH152
  391850
  1511143
  1508911
  1706102
  391502
  252864
  391729
GH154
  1584573
GH195
  1687926
GHnc
  365152
  1590280
  1843284
  1686159
  1508424
GT1
  1596475
  1780236
  1574624
  1543966
  1071203
  1622355
  1757735
  1860685
  1519106
  1501921
GT2
  1692695
  382556
  1528572
  1688102
  1500965
  1563142
  760699
  1499829
  1625738
  1798723
  447729
  1690668
GT3
  1603467
GT4
  1593487
  1841372
  1541770
  1266170
GT8
  1541226
  1793215
  11816
  1722201
  1657675
GT15
  1499437
  1218777
  1689334
  1605662
  1852014
GT17
  704790
  1801538
GT20
  1503693
  1609360
  278120
GT21
  19876
GT22
  1816764
  1689881
  1801706
GT24
  1689229
GT31
  1500542
GT32
  1562217
  1723237
GT33
  1500829
GT35
  1589987
GT39
  1301446
  1574787
  1634503
GT41
  54728
GT48
  1817143
  1878886
GT49
  1594264
GT50
  1136585
GT57
  1595211
  1502971
GT58
  1504890
GT59
  1499514
GT66
  1543544
  1726817
  1824379
  1505390
  738193
GT69
  1841911
GT76
  1564543
GT90
  1604084
  1508938
  1686362
GTnc
  1687681
  364314
  1689199
  1786716
  1547865
  1691017
PL8
  1499230
PL14
  1849118
  1690460
  1514426
  1596584
PL35
  1721846
PL38
  1776188
  1864846
PL42
  1516044
CE4
  1842567
  1797979
  1842557
  1747157
  1581194
  1731130
  1685891
CE8
  1688919
  1756844
CE9
  1642958
  1630047
CE15
  1508196
CE16
  1505010
  1699187
  1145156
CEnc
  139528
  1505237
  1508678
  1505240
AA1
  1611921
  1730367
  773528
  1804375
  162678
  1547571
  1519776
  1763760
AA2
  1517462
  1180536
  1690885
  1728792
  1701721
  1725344
  1542587
  1547617
  1510077
  1562672
AA3
  759816
  1697558
  1729034
  1513206
  1881168
  1505308
  1724679
  527937
  1760057
  1615818
  1879695
  1861973
  248688
  1584111
  1768984
  1707743
  1612036
  1512764
AA5
  1745591
  1575054
  1501036
  1830160
  1603192
  1815615
AA6
  1510287
  1251974
AA8
  1189352
  445781
  1549607
AA8+AA3
  1688721
AA9
  376110
  877932
  1691110
  215854
  924203
  1730295
  645344
  1838678
  1729326
  1801978
  1513376
AA9+CBM1
  1759556
  1691880
  1771720
  1508824
AA14
  1810088
AA16
  1728196
  385939
  1744672
CBM1
  1878040
  274475
  1651682
CBM1+CE16
  1514184
CBM1+GH10
  1515412
CBM1+GH5
  1728428
  1837955
  1732155
CBM1+GH6
  1150247
CBM12
  1722744
CBM13
  170463
  1237771
  1515315
CBM21
  1595901
  1830569
  29178
CBM48
  1874667
CBM48+GH13
  1540646
CBM50
  1557914
  1722507
CBM50+CBM50
  1511170
  1690999
CBMnc
  1512773
  1594888